A KEGG organism pathway
Organism: Sphingobacterium oryzagri (Prokaryotes > Bacteria > Bacteroidota > Sphingobacterium)
Derived from the reference map by orthology, which does not show that the pathway is active here.
Only part of this genome's gene assignments is listed here.

## Reactions
  L-Glutamine => Carbamoyl phosphate. 2 ATP + L-Glutamine + HCO3- + H2O <=> 2 ADP + Orthophosphate + L-Glutamate + Carbamoyl phosphate (R00575, EC 6.3.5.5). Catalysed by carbamoyl-phosphate synthase large subunit: carB (PQ465_03380); carbamoyl-phosphate synthase small subunit: carA (PQ465_15980).
  N-Carbamoyl-L-aspartate <=> (S)-Dihydroorotate. (S)-Dihydroorotate + H2O <=> N-Carbamoyl-L-aspartate (R01993, EC 3.5.2.3). Catalysed by dihydroorotase: PQ465_07370.
  Orotate + 5-Phospho-alpha-D-ribose 1-diphosphate <=> Orotidine 5'-phosphate. Orotidine 5'-phosphate + Diphosphate <=> Orotate + 5-Phospho-alpha-D-ribose 1-diphosphate (R01870, EC 2.4.2.10). Catalysed by orotate phosphoribosyltransferase: pyrE (PQ465_16140).
  Orotidine 5'-phosphate => UMP. Orotidine 5'-phosphate <=> UMP + CO2 (R00965, EC 4.1.1.23). Catalysed by orotidine-5'-phosphate decarboxylase: pyrF (PQ465_08945).
  UDP => dUDP. dUDP + Thioredoxin disulfide + H2O <=> Thioredoxin + UDP (R02018, EC 1.17.4.1). Catalysed by ribonucleoside-diphosphate reductase alpha chain: nrdE (PQ465_01355); ribonucleoside-diphosphate reductase beta chain: nrdF (PQ465_01350).
  3-Oxopropanoate => 3-Hydroxypropanoate. 3-Hydroxypropanoate + NADP+ <=> 3-Oxopropanoate + NADPH + H+ (R09289, EC 1.1.1.-). Catalysed by 3-hydroxy acid dehydrogenase / malonic semialdehyde reductase: PQ465_06120.
  UMP <=> UDP. ATP + UMP <=> ADP + UDP (R00158, EC 2.7.4.22). Catalysed by uridylate kinase: pyrH (PQ465_17395).
  Uracil => UMP. UMP + Diphosphate <=> Uracil + 5-Phospho-alpha-D-ribose 1-diphosphate (R00966, EC 2.4.2.9). Catalysed by uracil phosphoribosyltransferase: upp (PQ465_03430).
  UMP => Uridine. UMP + H2O <=> Uridine + Orthophosphate (R00963, EC 3.1.3.5). Catalysed by 5'/3'-nucleotidase: surE (PQ465_14665), surE (PQ465_20945).
  dUMP => Deoxyuridine. dUMP + H2O <=> Deoxyuridine + Orthophosphate (R02102, EC 3.1.3.5). Catalysed by 5'/3'-nucleotidase: surE.
  Deoxyuridine => dUMP. ATP + Deoxyuridine <=> ADP + dUMP (R02099, EC 2.7.1.21). Catalysed by thymidine kinase: PQ465_15685.
  dTMP => Thymidine. dTMP + H2O <=> Thymidine + Orthophosphate (R01569, EC 3.1.3.5). Catalysed by 5'/3'-nucleotidase: surE.
  Thymidine => dTMP. ATP + Thymidine <=> ADP + dTMP (R01567, EC 2.7.1.21). Catalysed by thymidine kinase: PQ465_15685.
  CMP => Cytidine. CMP + H2O <=> Cytidine + Orthophosphate (R00511, EC 3.1.3.5). Catalysed by 5'/3'-nucleotidase: surE.
  CMP <=> CDP. ATP + CMP <=> ADP + CDP (R00512, EC 2.7.4.25). Catalysed by CMP/dCMP kinase: cmk (PQ465_09595).
  CDP => dCDP. dCDP + Thioredoxin disulfide + H2O <=> Thioredoxin + CDP (R02024, EC 1.17.4.1). Catalysed by ribonucleoside-diphosphate reductase alpha chain: nrdE; ribonucleoside-diphosphate reductase beta chain: nrdF.
  dCMP => Deoxycytidine. dCMP + H2O <=> Deoxycytidine + Orthophosphate (R01664, EC 3.1.3.5). Catalysed by 5'/3'-nucleotidase: surE.
  Deoxycytidine => dCMP. ATP + Deoxycytidine <=> ADP + dCMP (R01666, EC 2.7.1.74). Catalysed by deoxyadenosine/deoxycytidine kinase: PQ465_07030.
  dCMP <=> dCDP. ATP + dCMP <=> ADP + dCDP (R01665, EC 2.7.4.25). Catalysed by CMP/dCMP kinase: cmk.
  dCTP => dUTP. dCTP + H2O <=> dUTP + Ammonia (R02325, EC 3.5.4.13). Catalysed by dCTP deaminase: dcd (PQ465_19745).
  3'-UMP => Uridine. 3'-UMP + H2O <=> Uridine + Orthophosphate (R01877, EC 3.1.3.6). Catalysed by 5'/3'-nucleotidase: surE.
  3'-CMP => Cytidine. 3'-CMP + H2O <=> Cytidine + Orthophosphate (R02370, EC 3.1.3.6). Catalysed by 5'/3'-nucleotidase: surE.

Name of this pathway: Pyrimidine metabolism - Sphingobacterium oryzagri
KEGG pathway sop00240
Class: Metabolism > Nucleotide metabolism
